Organism: Aegilops tauschii
Source: MapMan bin assignment (PLAZA 5.0)

Genes assigned to this bin (3):
- AET2Gv20176700
- AET2Gv20173700
- AET2Gv20201300

MapMan bin: RNA processing > messenger ribonucleoparticle (mRNP) export > mRNP remodeling > regulatory factor (LNO1)
Identifier: 16.10.3.3
Parent bin: RNA processing > messenger ribonucleoparticle (mRNP) export > mRNP remodeling
